MapMan bin: Lipid metabolism > sphingolipid metabolism > ceramide biosynthesis > serine C-palmitoyltransferase activity > regulatory protein (ORM)
Species: Marchantia polymorpha
Database: MapMan bin assignment (MapMan store resource 538)
Identifier: 5.4.1.1.2
Parent bin: Lipid metabolism > sphingolipid metabolism > ceramide biosynthesis > serine C-palmitoyltransferase activity

Genes assigned to this bin (1):
- mapoly0075s0026
